Organism: Armillaria gallica. Proteins placed by automatic annotation (unreviewed entries).

Sub-pathway: XMP from IMP
Step 1 of 1: IMP dehydrogenase (EC 1.1.1.205). Genes: ARMGADRAFT_1053931 (A0A2H3DUA3)
  IMP + NAD(+) + H2O = XMP + NADH + H(+) [RHEA:11708]

Pathway: XMP biosynthesis via de novo pathway (purine metabolism) in Armillaria gallica.
